A KEGG organism pathway
Organism: Triticum dicoccoides (wild emmer wheat) (Eukaryotes > Plants > Monocots > Grass family)
The steps and any description are KEGG's general ones. This genome's genes are matched to them by orthology.

Interactions and regulation (reference wiring, genes placed by orthology):
- Key: -> activation, -| inhibition, => induced expression, =| repressed expression, --- binding, -+- dissociation, ..> indirect effect, -/- lost interaction, ... state change.
- 119315131 [CHMP5] group (119315131 [CHMP5], 119267019 [CHMP5], 119357717 [CHMP5], 119357779 [CHMP5], 119274829 [CHMP5]) --- 119315381 [VPS4] group (119315381 [VPS4], 119266854 [VPS4], 119325245 [VPS4], 119274602 [VPS4])
- 119315381 [VPS4] group --- 119335800 [VTA1]
- 119275507 [CHMP7]/119267639 [CHMP7] --- 119354401 [CHMP4A_B] group (119354401 [CHMP4A_B], 119300920 [CHMP4A_B], 119301174 [CHMP4A_B], 119336739 [CHMP4A_B], 119308439 [CHMP4A_B], 119308713 [CHMP4A_B])
- 119354401 [CHMP4A_B] group --- 119317239 [PDCD6IP] group (119317239 [PDCD6IP], 119334147 [PDCD6IP], 119270092 [PDCD6IP], 119324937 [PDCD6IP])
- 119347829 [CHMP1]/119335993 [CHMP1] --- the complex of 119315381 [VPS4] group + 119335800 [VTA1]; 119311716 [CHMP2A] group (119311716 [CHMP2A], 119295726 [CHMP2A], 119286076 [CHMP2A], 119303035 [CHMP2A], 119268902 [CHMP2B], 119321290 [CHMP2B])

Genes:
- 119327597: phosphatidylinositol 4-phosphate 5-kinase 9-like [K00889; EC 2.7.1.68]
- 119293509: phosphatidylinositol 4-phosphate 5-kinase 6-like [K00889; EC 2.7.1.68]
- 119365790: phosphatidylinositol 4-phosphate 5-kinase 9-like [K00889; EC 2.7.1.68]
- 119278220: phosphatidylinositol 4-phosphate 5-kinase 2-like isoform X1 [K00889; EC 2.7.1.68]
- 119294761: phosphatidylinositol 4-phosphate 5-kinase 1-like [K00889; EC 2.7.1.68]
- 119294777: phosphatidylinositol 4-phosphate 5-kinase 1-like [K00889; EC 2.7.1.68]
- 119296174: phosphatidylinositol 4-phosphate 5-kinase 6-like [K00889; EC 2.7.1.68]
- 119297159: phosphatidylinositol 4-phosphate 5-kinase 6-like [K00889; EC 2.7.1.68]
- 119298724: phosphatidylinositol 4-phosphate 5-kinase 2-like isoform X1 [K00889; EC 2.7.1.68]
- 119318624: phosphatidylinositol 4-phosphate 5-kinase 9-like [K00889; EC 2.7.1.68]
- 119285181: phosphatidylinositol 4-phosphate 5-kinase 2-like [K00889; EC 2.7.1.68]
- 119285719: phosphatidylinositol 4-phosphate 5-kinase 6-like isoform X1 [K00889; EC 2.7.1.68]
- 119337158: phosphatidylinositol 4-phosphate 5-kinase 9-like [K00889; EC 2.7.1.68]
- 119356588: phosphatidylinositol 4-phosphate 5-kinase 9-like [K00889; EC 2.7.1.68]
- 119357667: phosphatidylinositol 4-phosphate 5-kinase 4-like [K00889; EC 2.7.1.68]
- 119286928: phosphatidylinositol 4-phosphate 5-kinase 1-like [K00889; EC 2.7.1.68]
- 119286949: phosphatidylinositol 4-phosphate 5-kinase 1-like isoform X1 [K00889; EC 2.7.1.68]
- 119305381: phosphatidylinositol 4-phosphate 5-kinase 6-like isoform X1 [K00889; EC 2.7.1.68]
- 119288973: phosphatidylinositol 4-phosphate 5-kinase 6-like [K00889; EC 2.7.1.68]
- 119306944: phosphatidylinositol 4-phosphate 5-kinase 2-like isoform X1 [K00889; EC 2.7.1.68]
- 119362634: phosphatidylinositol 4-phosphate 5-kinase 6-like [K00889; EC 2.7.1.68]
- 119325124: phosphatidylinositol 4-phosphate 5-kinase 9-like [K00889; EC 2.7.1.68]
- 119290920: phosphatidylinositol 4-phosphate 5-kinase 2-like [K00889; EC 2.7.1.68]
- 119309295: phospholipase D delta-like isoform X1 [K01115; EC 3.1.4.4]
- 119328254: phospholipase D alpha 1-like [K01115; EC 3.1.4.4]
- 119276493: phospholipase D zeta 1-like isoform X1 [K01115; EC 3.1.4.4]
- 119292258: phospholipase D alpha 2-like [K01115; EC 3.1.4.4]
- 119311395: phospholipase D delta-like [K01115; EC 3.1.4.4]
- 119365711: phospholipase D alpha 1-like [K01115; EC 3.1.4.4]
- 119294194: phospholipase D beta 1-like [K01115; EC 3.1.4.4]
- 119312754: phospholipase D delta-like isoform X1 [K01115; EC 3.1.4.4]
- 119349274: phospholipase D beta 1-like [K01115; EC 3.1.4.4]
- 119349361: phospholipase D alpha 1-like isoform X1 [K01115; EC 3.1.4.4]
- 119331092: phospholipase D alpha 2-like isoform X1 [K01115; EC 3.1.4.4]
- 119297393: phospholipase D alpha 1-like [K01115; EC 3.1.4.4]
- 119298455: phospholipase D beta 1-like [K01115; EC 3.1.4.4]
- 119332315: phospholipase D alpha 2-like [K01115; EC 3.1.4.4]
- 119317231: phospholipase D alpha 2-like [K01115; EC 3.1.4.4]
- 119332729: phospholipase D alpha 2-like [K01115; EC 3.1.4.4]
- 119267398: phospholipase D alpha 1 [K01115; EC 3.1.4.4]
- 119301482: phospholipase D delta-like isoform X1 [K01115; EC 3.1.4.4]
- 119318954: phospholipase D delta-like [K01115; EC 3.1.4.4]
- 119335941: phospholipase D gamma 1-like isoform X1 [K01115; EC 3.1.4.4]
- 119302716: phospholipase D delta-like [K01115; EC 3.1.4.4]
- 119305621: phospholipase D alpha 1-like [K01115; EC 3.1.4.4]
- 119272441: phospholipase D beta 1-like [K01115; EC 3.1.4.4]
- 119340503: phospholipase D zeta 1-like [K01115; EC 3.1.4.4]
- 119340745: phospholipase D alpha 2-like [K01115; EC 3.1.4.4]
- 119289283: phospholipase D beta 1-like isoform X1 [K01115; EC 3.1.4.4]
- 119290192: phospholipase D alpha 1-like isoform X1 [K01115; EC 3.1.4.4]
- 119325128: phospholipase D delta-like [K01115; EC 3.1.4.4]
- 119341502: phospholipase D alpha 2-like [K01115; EC 3.1.4.4]
- 119341936: phospholipase D alpha 2-like [K01115; EC 3.1.4.4]
- 119275287: phospholipase D alpha 1-like [K01115; EC 3.1.4.4]
- 119331596: dynamin-2A-like [K01528; EC 3.6.5.5]
- 119317913: dynamin-2A-like [K01528; EC 3.6.5.5]
- 119320255: dynamin-2B-like [K01528; EC 3.6.5.5]
- 119341787: dynamin-2A-like [K01528; EC 3.6.5.5]
- 119295657: clathrin heavy chain 1-like [K04646]
- 119301008: clathrin heavy chain 1-like [K04646]
- 119286157: clathrin heavy chain 1 [K04646]
- 119308526: clathrin heavy chain 1-like isoform X1 [K04646]
- 119292339: AP-2 complex subunit alpha-1-like isoform X1 [K11824]
- 119304399: AP-2 complex subunit alpha-1-like isoform X1 [K11824]
- 119317481: AP-2 complex subunit mu [K11826]
- 119323626: AP-2 complex subunit mu [K11826]
- 119300740: AP-2 complex subunit sigma-like isoform X1 [K11827]
- 119308012: AP-2 complex subunit sigma [K11827]
- 119365501: clathrin interactor EPSIN 1-like [K12471]
- 119281479: clathrin interactor EPSIN 1-like [K12471]
- 119318428: clathrin interactor EPSIN 2-like [K12471]
- 119301551: epsin-1-like [K12471]
- 119356331: clathrin interactor EPSIN 1 [K12471]
- 119268907: clathrin interactor EPSIN 1-like isoform X1 [K12471]
- 119360374: epsin-1-like [K12471]
- 119324005: clathrin interactor EPSIN 2-like [K12471]
- 119330946: epidermal growth factor receptor substrate 15-like 1 [K12472]
- 119335701: epidermal growth factor receptor substrate 15-like 1 [K12472]
- 119329044: senescence/dehydration-associated protein At3g51250-like [K19366]
- 119285083: protein EARLY-RESPONSIVE TO DEHYDRATION 7, chloroplastic-like [K19366]
- 119337368: protein EARLY-RESPONSIVE TO DEHYDRATION 7, chloroplastic-like [K19366]
- 119277650: actin-related protein 2 [K17260]
- 119269636: actin-related protein 2 isoform X1 [K17260]
- 119330367: actin-related protein 3-like [K18584]
- 119316996: actin-related protein 3 [K18584]
- 119336144: actin-related protein 3-like [K18584]
- 119323533: actin-related protein 3-like [K18584]
- 119318534: actin-related protein 2/3 complex subunit 1B-like [K05757]
- 119321555: actin-related protein 2/3 complex subunit 1B-like [K05757]
- 119276425: actin-related protein 2/3 complex subunit 2A-like [K05758]
- 119365024: actin-related protein 2/3 complex subunit 2B-like isoform X1 [K05758]
- 119355883: actin-related protein 2/3 complex subunit 2B-like isoform X1 [K05758]
- 119268528: actin-related protein 2/3 complex subunit 2A-like [K05758]
- 119292719: actin-related protein 2/3 complex subunit 3-like [K05756]
- 119331680: actin-related protein 2/3 complex subunit 3 [K05756]
- 119333278: uncharacterized protein LOC119333278 [K05756]
- 119337295: actin-related protein 2/3 complex subunit 3 [K05756]
- 119309155: actin-related protein 2/3 complex subunit 3-like [K05756]
- 119312851: actin-related protein 2/3 complex subunit 4-like [K05755]
- 119287397: actin-related protein 2/3 complex subunit 4 [K05755]
- 119353283: actin-related protein 2/3 complex subunit 5A-like [K05754]
- 119362406: actin-related protein 2/3 complex subunit 5A-like [K05754]
- 119347443: heat shock 70 kDa protein 4 [K03283]
- 119364800: heat shock cognate 70 kDa protein 2-like [K03283]
- 119277548: heat shock cognate 70 kDa protein-like [K03283]
- 119312522: heat shock cognate 70 kDa protein 2-like [K03283]
- 119330397: stromal 70 kDa heat shock-related protein, chloroplastic-like [K03283]
- 119295723: heat shock cognate 70 kDa protein 2 [K03283]
- 119316034: heat shock cognate 70 kDa protein-like [K03283]
- 119316036: heat shock cognate 70 kDa protein-like [K03283]
- 119279605: heat shock cognate 70 kDa protein-like [K03283]
- 119298943: uncharacterized protein LOC119298943 isoform X1 [K03283]
- 119266643: heat shock 70 kDa protein 6, chloroplastic-like [K03283]
- 119282457: heat shock 70 kDa protein 4-like [K03283]
- 119299807: heat shock cognate 70 kDa protein 2-like [K03283]
- 119300668: stromal 70 kDa heat shock-related protein, chloroplastic-like [K03283]
- 119318121: heat shock cognate 70 kDa protein 2-like [K03283]
- 119285282: heat shock cognate 70 kDa protein 2-like [K03283]
- 119285286: heat shock cognate 70 kDa protein-like [K03283]
- 119285290: heat shock cognate 70 kDa protein-like [K03283]
- 119321396: heat shock cognate 70 kDa protein-like [K03283]
- 119358258: heat shock 70 kDa protein 18-like [K03283]
- 119269536: heat shock cognate 70 kDa protein-like [K03283]
- 119303817: heat shock cognate 70 kDa protein 2-like [K03283]
- 119322808: heat shock cognate 70 kDa protein 2-like [K03283]
- 119271727: heat shock cognate 70 kDa protein-like [K03283]
- 119307735: heat shock cognate 70 kDa protein 2-like [K03283]
- 119308063: stromal 70 kDa heat shock-related protein, chloroplastic-like [K03283]
- 119290807: heat shock cognate 70 kDa protein-like [K03283]
- 119290816: heat shock cognate 70 kDa protein-like [K03283]
- 119290821: heat shock cognate 70 kDa protein 2-like [K03283]
- CPA (119353348): F-actin-capping protein subunit alpha isoform X1 [K10364]
- 119296189: probable F-actin-capping protein subunit beta [K10365]
- 119285773: probable F-actin-capping protein subunit beta [K10365]
- 119316788: vacuolar protein sorting-associated protein 29-like [K18467]
- 119323935: vacuolar protein sorting-associated protein 29 [K18467]
- 119295870: vacuolar protein sorting-associated protein 26A-like [K18466]
- 119285958: vacuolar protein sorting-associated protein 26A-like [K18466]
- 119312277: vacuolar protein sorting-associated protein 35B-like [K18468]
- 119303615: vacuolar protein sorting-associated protein 35B-like [K18468]
- 119275948: AMSH-like ubiquitin thioesterase 3 isoform X1 [K11866; EC 3.4.19.12]
- 119276457: AMSH-like ubiquitin thioesterase 2 [K11866; EC 3.4.19.12]
- 119294905: AMSH-like ubiquitin thioesterase 3 isoform X1 [K11866; EC 3.4.19.12]
- 119268047: AMSH-like ubiquitin thioesterase 3 isoform X1 [K11866; EC 3.4.19.12]
- 119268558: AMSH-like ubiquitin thioesterase 2 [K11866; EC 3.4.19.12]
- 119286811: AMSH-like ubiquitin thioesterase 3 [K11866; EC 3.4.19.12]
- 119275533: ras-related protein Rab7 [K07897; EC 3.6.5.2]
- 119276543: ras-related protein Rab7-like [K07897; EC 3.6.5.2]
- 119349011: ras-related protein Rab7-like [K07897; EC 3.6.5.2]
- 119276995: ras-related protein Rab7 [K07897; EC 3.6.5.2]
- 119349204: ras-related protein Rab7-like [K07897; EC 3.6.5.2]
- 119267662: ras-related protein Rab7 [K07897; EC 3.6.5.2]
- 119268649: ras-related protein Rab7-like [K07897; EC 3.6.5.2]
- 119269002: ras-related protein Rab7 [K07897; EC 3.6.5.2]
- 119287115: ras-related protein Rab7-like isoform X1 [K07897; EC 3.6.5.2]
- 119288560: ras-related protein Rab7-like [K07897; EC 3.6.5.2]
- 119311553: protein ELC-like [K12183]
- 119298263: protein ELC-like [K12183]
- 119302861: protein ELC-like [K12183]
- 119306543: protein ELC-like [K12183]
- 119291697: vacuolar protein-sorting-associated protein 37 homolog 1-like isoform X1 [K12185]
- 119284493: vacuolar protein-sorting-associated protein 37 homolog 1-like isoform X1 [K12185]
- 119311234: vacuolar protein sorting-associated protein 22 homolog 1-like [K12188]
- 119302560: vacuolar protein sorting-associated protein 22 homolog 1-like [K12188]
- 119277352: vacuolar protein sorting-associated protein 36-like [K12190]
- 119269355: vacuolar protein sorting-associated protein 36-like [K12190]
- 119276440: vacuolar protein sorting-associated protein 25-like [K12189]
- 119278990: vacuolar protein sorting-associated protein 25-like isoform X1 [K12189]
- 119280333: vacuolar protein sorting-associated protein 25-like [K12189]
- 119268541: vacuolar protein sorting-associated protein 25-like [K12189]
- 119316991: vacuolar protein sorting-associated protein 20 homolog 2-like [K12195]
- 119324097: vacuolar protein sorting-associated protein 20 homolog 2-like [K12195]
- 119354401: vacuolar protein sorting-associated protein 32 homolog 1-like [K12194]
- 119300920: vacuolar protein sorting-associated protein 32 homolog 2-like [K12194]
- 119301174: vacuolar protein sorting-associated protein 32 homolog 2-like [K12194]
- 119336739: vacuolar protein sorting-associated protein 32 homolog 2-like [K12194]
- 119308439: vacuolar protein sorting-associated protein 32 homolog 2-like [K12194]
- 119308713: vacuolar protein sorting-associated protein 32 homolog 2 [K12194]
- 119292291: vacuolar protein sorting-associated protein 24 homolog 1-like [K12193]
- 119304358: vacuolar protein sorting-associated protein 24 homolog 1-like [K12193]
- 119311716: vacuolar protein sorting-associated protein 2 homolog 2-like [K12191]
- 119295726: vacuolar protein sorting-associated protein 2 homolog 1 [K12191]
- 119286076: vacuolar protein sorting-associated protein 2 homolog 1-like [K12191]
- 119303035: vacuolar protein sorting-associated protein 2 homolog 2-like [K12191]
- 119268902: vacuolar protein sorting-associated protein 2 homolog 3-like [K12192]
- 119321290: vacuolar protein sorting-associated protein 2 homolog 3-like [K12192]
- 119275507: uncharacterized protein LOC119275507 isoform X1 [K15053]
- 119267639: uncharacterized protein LOC119267639 isoform X1 [K15053]
- 119315381: protein SUPPRESSOR OF K(+) TRANSPORT GROWTH DEFECT 1-like [K12196]
- 119266854: protein SUPPRESSOR OF K(+) TRANSPORT GROWTH DEFECT 1 [K12196]
- 119325245: protein SUPPRESSOR OF K(+) TRANSPORT GROWTH DEFECT 1-like [K12196]
- 119274602: protein SUPPRESSOR OF K(+) TRANSPORT GROWTH DEFECT 1-like [K12196]
- 119335800: protein HOMOLOG OF MAMMALIAN LYST-INTERACTING PROTEIN 5 [K12199]
- 119347829: ESCRT-related protein CHMP1 [K12197]
- 119335993: ESCRT-related protein CHMP1-like [K12197]
- 119315131: vacuolar protein sorting-associated protein 60.1-like [K12198]
- 119267019: vacuolar protein sorting-associated protein 60.1-like [K12198]
- 119357717: vacuolar protein sorting-associated protein 60.1-like [K12198]
- 119357779: vacuolar protein sorting-associated protein 60.1-like [K12198]
- 119274829: vacuolar protein sorting-associated protein 60.1-like [K12198]
- 119317239: vacuolar-sorting protein BRO1-like [K12200]
- 119334147: vacuolar-sorting protein BRO1-like [K12200]
- 119270092: vacuolar-sorting protein BRO1-like [K12200]
- 119324937: vacuolar-sorting protein BRO1-like [K12200]
- 119331203: maspardin-like isoform X1 [K19367]
- 119267553: maspardin-like isoform X1 [K19367]
- 119277689: sorting nexin 1-like [K17917]
- 119269674: sorting nexin 1-like [K17917]
- 119332083: ras-related protein RHN1-like [K07889]
- 119298817: ras-related protein Rab5A [K07889]
- 119307072: ras-related protein Rab5A-like [K07889]
- 119341087: ras-related protein Rab5-like [K07889]
- 119325873: EH domain-containing protein 1-like [K12483]
- 119328222: EH domain-containing protein 1-like [K12483]
- 119315358: EH domain-containing protein 1-like [K12483]
- 119352331: EH domain-containing protein 1-like [K12483]
- 119368787: EH domain-containing protein 1-like [K12483]
- 119336516: EH domain-containing protein 1-like [K12483]
- 119363876: vacuolar protein sorting-associated protein 45 homolog [K12479]
- 119354740: vacuolar protein sorting-associated protein 45 homolog [K12479]
- 119347641: ras-related protein RABE1c-like [K07901]
- 119277528: ras-related protein RABE1c [K07901]
- 119312509: ras-related protein RABE1c-like [K07901]
- 119282575: ras-related protein RABE1c-like [K07901]
- 119269517: ras-related protein RABE1c [K07901]
- 119303806: ras-related protein RABE1c-like [K07901]
- 119291983: ras-related protein RABA1f-like [K07904]
- 119311232: ras-related protein RABA3-like [K07904]
- 119327551: ras-related protein RIC2 [K07904]
- 119276990: ras-related protein RIC2-like [K07904]
- 119312565: ras-related protein Rab11C-like [K07904]
- 119312791: ras-related protein RABA2a-like [K07904]
- 119329628: ras-related protein RABA5c-like [K07904]
- 119349553: ras-related protein RABA1f-like [K07904]
- 119330491: ras-related protein RGP2 [K07904]
- 119315820: ras-related protein RABA2a-like [K07904]
- 119331007: ras-related protein RABA1f-like [K07904]
- 119331193: ras-related protein Rab11D-like [K07904]
- 119279743: ras-related protein RABA2c-like [K07904]
- 119353677: ras-related protein RABA5a-like [K07904]
- 119266850: ras-related protein Rab11D-like [K07904]
- 119267114: ras-related protein RGP2-like isoform X1 [K07904]
- 119301218: ras-related protein RGP1 [K07904]
- 119301306: ras-related protein RABA1f [K07904]
- 119336177: ras-related protein RIC2-like [K07904]
- 119337351: ras-related protein RABA5c-like [K07904]
- 119268998: ras-related protein RIC2-like [K07904]
- 119302557: ras-related protein Rab11A-like [K07904]
- 119358342: ras-related protein RABA2a-like [K07904]
- 119269586: ras-related protein Rab11C-like [K07904]
- 119303861: ras-related protein Rab11C [K07904]
- 119338310: ras-related protein RABA1f-like [K07904]
- 119287459: ras-related protein RABA2a-like [K07904]
- 119341682: ras-related protein RABA3-like [K07904]
- 119362851: ras-related protein RABA5a-like [K07904]
- 119308740: ras-related protein RGP1-like [K07904]
- 119308844: ras-related protein RABA1f-like [K07904]
- 119344450: ADP-ribosylation factor GTPase-activating protein AGD12-like isoform X1 [K12486]
- 119277589: probable ADP-ribosylation factor GTPase-activating protein AGD11 [K12486]
- 119278656: probable ADP-ribosylation factor GTPase-activating protein AGD11 [K12486]
- 119316408: ADP-ribosylation factor GTPase-activating protein AGD12-like [K12486]
- 119317697: ADP-ribosylation factor GTPase-activating protein AGD12-like [K12486]
- 119354129: ADP-ribosylation factor GTPase-activating protein AGD5-like [K12486]
- 119322130: ADP-ribosylation factor GTPase-activating protein AGD12-like [K12486]
- 119270510: probable ADP-ribosylation factor GTPase-activating protein AGD11 [K12486]
- 119341435: probable ADP-ribosylation factor GTPase-activating protein AGD11 [K12486]
- 119363313: ADP-ribosylation factor GTPase-activating protein AGD5-like [K12486]
- 119311068: ADP-ribosylation factor GTPase-activating protein AGD3-like [K12489]
- 119329287: ADP-ribosylation factor GTPase-activating protein AGD3-like [K12489]
- 119317198: ADP-ribosylation factor GTPase-activating protein AGD2-like isoform X1 [K12489]
- 119302247: ADP-ribosylation factor GTPase-activating protein AGD3-like [K12489]
- 119337134: ADP-ribosylation factor GTPase-activating protein AGD3-like [K12489]
- 119322206: ADP-ribosylation factor GTPase-activating protein AGD2-like isoform X1 [K12489]
- 119285297: probable ADP-ribosylation factor GTPase-activating protein AGD6 [K12492]
- 119290800: probable ADP-ribosylation factor GTPase-activating protein AGD6 [K12492]
- 119310728: probable ADP-ribosylation factor GTPase-activating protein AGD9 [K12493]
- 119337387: probable ADP-ribosylation factor GTPase-activating protein AGD8 [K12493]
- 119287314: probable ADP-ribosylation factor GTPase-activating protein AGD9 [K12493]
- 119273084: probable ADP-ribosylation factor GTPase-activating protein AGD8 [K12493]
- 119316496: brefeldin A-inhibited guanine nucleotide-exchange protein 1-like [K18442]
- 119333664: brefeldin A-inhibited guanine nucleotide-exchange protein 1-like [K18442]
- 119283424: brefeldin A-inhibited guanine nucleotide-exchange protein 2-like [K18442]
- 119322365: brefeldin A-inhibited guanine nucleotide-exchange protein 1-like [K18442]
- 119339097: brefeldin A-inhibited guanine nucleotide-exchange protein 1-like [K18442]
- 119291000: brefeldin A-inhibited guanine nucleotide-exchange protein 2-like [K18442]
- 119311592: ARF guanine-nucleotide exchange factor GNOM-like [K18443]
- 119294587: ARF guanine-nucleotide exchange factor GNOM-like [K18443]
- 119281389: ARF guanine-nucleotide exchange factor GNL2-like [K18443]
- GNL2 (119268614): ARF guanine-nucleotide exchange factor GNL2 [K18443]
- 119302909: ARF guanine-nucleotide exchange factor GNOM-like [K18443]
- 119287116: ARF guanine-nucleotide exchange factor GNOM-like [K18443]
- 119271944: ARF guanine-nucleotide exchange factor GNOM-like [K18443]
- 119274971: ARF guanine-nucleotide exchange factor GNOM-like [K18443]
- 119348741: ADP-ribosylation factor 2 [K07937]
- 119277351: ADP-ribosylation factor 2 isoform X1 [K07937]
- 119312436: ADP-ribosylation factor [K07937]
- 119314887: ADP-ribosylation factor-like [K07937]
- 119315645: ADP-ribosylation factor-like [K07937]
- 119317529: ADP-ribosylation factor-like [K07937]
- 119332818: ADP-ribosylation factor 1-like [K07937]
- 119354421: ADP-ribosylation factor 1 [K07937]
- 119284516: ADP-ribosylation factor 2 [K07937]
- 119300899: ADP-ribosylation factor 1-like [K07937]
- 119269354: ADP-ribosylation factor 2 isoform X1 [K07937]
- 119337895: ADP-ribosylation factor-like [K07937]
- 119303750: ADP-ribosylation factor-like [K07937]
- 119324277: ADP-ribosylation factor-like [K07937]
- 119324286: ADP-ribosylation factor-like [K07937]
- 119273768: ADP-ribosylation factor-like [K07937]
- 119308411: ADP-ribosylation factor 1-like isoform X1 [K07937]

Compounds on the reference map, across all species:
GDP; GTP; 1-Phosphatidyl-1D-myo-inositol 3-phosphate; 1-Phosphatidyl-D-myo-inositol 4,5-bisphosphate; Phosphatidylinositol-3,4,5-trisphosphate; 1-Phosphatidyl-1D-myo-inositol 3,5-bisphosphate

This pathway is Endocytosis - Triticum dicoccoides (wild emmer wheat).
KEGG pathway tdc04144
Class: Cellular Processes > Transport and catabolism

Endocytosis is a mechanism for cells to remove ligands, nutrients, and plasma membrane (PM) proteins, and lipids from the cell surface, bringing them into the cell interior. Transmembrane proteins entering through clathrin-dependent endocytosis (CDE) have sequences in their cytoplasmic domains that bind to the APs (adaptor-related protein complexes) and enable their rapid removal from the PM. In addition to APs and clathrin, there are numerous accessory proteins including dynamin. Depending on the various proteins that enter the endosome membrane, these cargoes are sorted to distinct destinations. Some cargoes, such as nutrient receptors, are recycled back to the PM. Ubiquitylated membrane proteins, such as activated growth-factor receptors, are sorted into intraluminal vesicles and eventually end up in the lysosome lumen via multivesicular endosomes (MVEs). There are distinct mechanisms of clathrin-independent endocytosis (CIE) depending upon the cargo and the cell type.

Related pathways:
- Phosphatidylinositol signaling system; SNARE interactions in vesicular transport
